# RNA processing > organelle machinery > RNA modification > C-to-U RNA editing > PPR-type RNA editing factor activities > RNA editing factor (MEF19)

Organism: Zostera marina
Source: MapMan bin assignment (PLAZA 5.0)

Genes assigned to this bin (1):
- Zosma03g13080

Identifier: 16.11.3.3.4.14
Parent bin: RNA processing > organelle machinery > RNA modification > C-to-U RNA editing > PPR-type RNA editing factor activities
